AMP biosynthesis via salvage pathway in Trichophyton tonsurans CBS 112818

Class: Purine metabolism. Proteins placed by automatic annotation (unreviewed entries).

Sub-pathway: AMP from adenine
Step 1 of 1: adenine phosphoribosyltransferase (EC 2.4.2.7). Genes: TESG_08138 (F2SBD3)
  AMP + diphosphate = 5-phospho-alpha-D-ribose 1-diphosphate + adenine [RHEA:16609]

Sub-pathway: AMP from adenosine
Step 1 of 1: adenosine kinase (EC 2.7.1.20). Genes: TESG_00133 (F2RML1)
  adenosine + ATP = AMP + ADP + H(+) [RHEA:20824]
